CDP-diacylglycerol biosynthesis in Maribacter vaceletii

Class: Phospholipid metabolism. Proteins placed by automatic annotation (unreviewed entries).

Sub-pathway: CDP-diacylglycerol from sn-glycerol 3-phosphate
Step 3 of 3: phosphatidate cytidylyltransferase (EC 2.7.7.41). Genes: CLV91_3220 (A0A495DS40)
  a 1,2-diacyl-sn-glycero-3-phosphate + CTP + H(+) = a CDP-1,2-diacyl-sn-glycerol + diphosphate [RHEA:16229]
